Organism: Populus alba x Populus glandulosa

Receptors in cell-cell communication lists:
- Pag.A04G002066.1.v3.1: listed by PlantPhoneDB; from orthologs
- Pag.A05G002575.1.v3.1: listed by PlantPhoneDB; from orthologs
- Pag.B04G002020.1.v3.1: listed by PlantPhoneDB; from orthologs
- Pag.B05G002614.1.v3.1: listed by PlantPhoneDB; from orthologs

Ligand: Pag.B17G001282.1.v3.1